Organism: Gottschalkia acidurici 9a. Proteins placed by automatic annotation (unreviewed entries).

Sub-pathway: dimethylallyl diphosphate from (2E)-4-hydroxy-3-methylbutenyl diphosphate
Step 1 of 1: 4-hydroxy-3-methylbut-2-enyl diphosphate reductase (EC 1.17.7.4). Genes: ispH (Curi_c14360, K0B1C2)
  isopentenyl diphosphate + 2 oxidized [2Fe-2S]-[ferredoxin] + H2O = (2E)-4-hydroxy-3-methylbut-2-enyl diphosphate + 2 reduced [2Fe-2S]-[ferredoxin] + 2 H(+) [RHEA:24488]
  dimethylallyl diphosphate + 2 oxidized [2Fe-2S]-[ferredoxin] + H2O = (2E)-4-hydroxy-3-methylbut-2-enyl diphosphate + 2 reduced [2Fe-2S]-[ferredoxin] + 2 H(+) [RHEA:24825]

Pathway: dimethylallyl diphosphate biosynthesis (isoprenoid biosynthesis) in Gottschalkia acidurici 9a.
